1-deoxy-D-xylulose 5-phosphate biosynthesis in Vibrio superstes NBRC 103154

Class: Metabolic intermediate biosynthesis. Proteins placed by automatic annotation (unreviewed entries).

Sub-pathway: 1-deoxy-D-xylulose 5-phosphate from D-glyceraldehyde 3-phosphate and pyruvate
Step 1 of 1: 1-deoxy-D-xylulose-5-phosphate synthase (EC 2.2.1.7). Genes: dxs (VSU01S_09470, A0A511QQ75)
  D-glyceraldehyde 3-phosphate + pyruvate + H(+) = 1-deoxy-D-xylulose 5-phosphate + CO2 [RHEA:12605]
